MapMan bin: Amino acid metabolism > biosynthesis > glutamate family > histidine > histidinol dehydrogenase
Species: Beta vulgaris
Database: MapMan bin assignment (PLAZA 5.0)
Identifier: 4.1.1.2.9
Parent bin: Amino acid metabolism > biosynthesis > glutamate family > histidine

Genes assigned to this bin (1):
- EL10Ac1g00099
